MapMan bin: Cell wall organisation > sporopollenin > exine wall formation > exine patterning factor (DEX1)
Species: Arabidopsis thaliana
Database: MapMan bin assignment (MapMan store resource 532)
Identifier: 21.8.3.1
Parent bin: Cell wall organisation > sporopollenin > exine wall formation

Genes assigned to this bin (1):
- DEX1 (defective in exine formation protein (DEX1))
